Pathway: Bacterial secretion system - Beggiatoa leptomitoformis
KEGG pathway blep03070
Organism: Beggiatoa leptomitoformis (Prokaryotes > Bacteria > other Gammaproteobacteria > Beggiatoa)
Derived from the reference map by orthology, which does not show that the pathway is active here.
Class: Environmental Information Processing > Membrane transport

Genes:
AL038_09535: OmpA family protein [K12340]
AL038_10190: TolC family outer membrane protein [K12340]
AL038_08955: hypothetical protein [K02453]
gspD (AL038_10365): type II secretion system secretin GspD [K02453]
gspD (AL038_13705): type II secretion system secretin GspD [K02453]
AL038_16980: hypothetical protein [K02452]
gspF (AL038_08235): type II secretion system inner membrane protein GspF [K02455]
AL038_13710: hypothetical protein [K02455]
AL038_16040: type II secretion system F family protein [K02455]
gspG (AL038_00575): type II secretion system major pseudopilin GspG [K02456]
gspG (AL038_01270): type II secretion system major pseudopilin GspG [K02456]
gspG (AL038_03700): type II secretion system major pseudopilin GspG [K02456]
AL038_09685: prepilin-type N-terminal cleavage/methylation domain-containing protein [K02456]
AL038_08345: type II secretion system protein GspH [K02457]
gspH (AL038_18610): type II secretion system minor pseudopilin GspH [K02457]
gspI (AL038_05315): type II secretion system minor pseudopilin GspI [K02458]
AL038_09690: type II secretion system protein [K02458]
AL038_10700: prepilin-type N-terminal cleavage/methylation domain-containing protein [K02458]
AL038_10705: prepilin-type N-terminal cleavage/methylation domain-containing protein [K02459]
AL038_14335: prepilin-type N-terminal cleavage/methylation domain-containing protein [K02459]
gspJ (AL038_15420): type II secretion system minor pseudopilin GspJ [K02459]
gspK (AL038_09900): type II secretion system minor pseudopilin GspK [K02460]
gspL (AL038_15695): type II secretion system protein GspL [K02461]
AL038_19050: hypothetical protein [K02462]
AL038_05545: type II secretion system protein [K02454; EC 7.4.2.8]
AL038_13715: type II/IV secretion system protein [K02454; EC 7.4.2.8]
gspE (AL038_16700): type II secretion system ATPase GspE [K02454; EC 7.4.2.8]
secD (AL038_10805): protein translocase subunit SecD [K03072]
secF (AL038_10800): protein translocase subunit SecF [K03074]
secE (AL038_09615): preprotein translocase subunit SecE [K03073]
secG (AL038_02820): preprotein translocase subunit SecG [K03075]
secY (AL038_13825): preprotein translocase subunit SecY [K03076]
yajC (AL038_10810): preprotein translocase subunit YajC [K03210]
yidC (AL038_00915): membrane protein insertase YidC [K03217]
secA (AL038_00430): preprotein translocase subunit SecA [K03070; EC 7.4.2.8]
ftsY (AL038_09740): signal recognition particle-docking protein FtsY [K03110]
secB (AL038_08270): protein-export chaperone SecB [K03071]
AL038_03055: signal recognition particle protein [K03106; EC 3.6.5.4]
tatA (AL038_06520): twin-arginine translocase TatA/TatE family subunit [K03116]
tatB (AL038_06515): twin-arginine translocase subunit TatB [K03117]
tatC (AL038_06510): twin-arginine translocase subunit TatC [K03118]
